Organism: Heyndrickxia oleronia. Proteins placed by automatic annotation (unreviewed entries).

Sub-pathway: CTP from cytidine
Step 1 of 3: uridine/cytidine kinase (EC 2.7.1.48). Genes: udk (BWZ43_22815, A0A8E2I4U4)
  uridine + ATP = UMP + ADP + H(+) [RHEA:16825]
  cytidine + ATP = CMP + ADP + H(+) [RHEA:24674]

Pathway: CTP biosynthesis via salvage pathway (pyrimidine metabolism) in Heyndrickxia oleronia.
